Folate biosynthesis in Sphingorhabdus SMR4y

Genome GCF_002218195.1 (Alphaproteobacteria); 6 of 9 orthologous groups present.

- FolE, GTP cyclohydrolase I (COG0302; EC 3.5.4.16): SPHFLASMR4Y_RS04575 (WP_186266043.1, 206 aa)
- FolB, Dihydroneopterin aldolase (COG1539; EC 4.1.2.25): SPHFLASMR4Y_RS15060 (WP_089134275.1, 123 aa)
- FolK, 7,8-dihydro-6-hydroxymethylpterin-pyrophosphokinase (COG0801; EC 2.7.6.3): SPHFLASMR4Y_RS02155 (WP_089132094.1, 176 aa)
- FolP, Dihydropteroate synthase (COG0294; EC 2.5.1.15): SPHFLASMR4Y_RS03160 (WP_089132269.1, 374 aa)
- FolC, Folylpolyglutamate synthase/Dihydrofolate synthase (COG0285; EC 6.3.2.12;EC 6.3.2.17): SPHFLASMR4Y_RS05970 (WP_089132742.1, 440 aa)
- FolA, Dihydrofolate reductase (COG0262; EC 1.5.1.3): SPHFLASMR4Y_RS07540 (WP_089132988.1, 164 aa)
Not found in this genome: FolE2 (COG1469), NIF3 (COG0327), PhoA (COG1785)
